# ATF4
Organism: Homo sapiens

Predicted complexes listed under this subunit:
1. ATF4, TBC1D25 [hu.MAP3]
2. CEBPB, ATF4, CEBPG [hu.MAP3]
3. CEBPB, ATF4, TBC1D25 [hu.MAP3]
4. SPARC, CEBPB, ATF4, RASSF7 [hu.MAP3]
5. CEBPB, ATF4, DDIT3, CEBPA, CEBPG [hu.MAP3]
6. DDIT3, CEBPB, ATF4, CEBPA, CEBPG [hu.MAP3]
7. CEBPB, ATF4, DDIT3, CEBPA, CEBPG, SPATA1, TLK2, TLK1 [hu.MAP3]
8. DDIT3, CEBPB, ATF4, CEBPA, CEBPG, SPATA1, TLK2, TLK1 [hu.MAP3]